# Porphyrin metabolism - Maylandia zebra (zebra mbuna)
KEGG pathway mze00860
Organism: Maylandia zebra (zebra mbuna) (Eukaryotes > Animals > Fishes > other Teleostei)
Derived from the reference map by orthology, which does not show that the pathway is active here.
Class: Metabolism > Metabolism of cofactors and vitamins

## Heme biosynthesis, animals and fungi, glycine => heme (module M00868, complete in this genome)
(1) Glycine => 5-Aminolevulinate. Succinyl-CoA + Glycine <=> 5-Aminolevulinate + CoA + CO2 (R00830, EC 2.3.1.37). Catalysed by 5-aminolevulinate synthase: alas2 (101479627), alas1 (101480657).
(2) 5-Aminolevulinate => Porphobilinogen. 2 5-Aminolevulinate <=> Porphobilinogen + 2 H2O (R00036, EC 4.2.1.24). Catalysed by porphobilinogen synthase: alad (101482350).
(3) Porphobilinogen => Hydroxymethylbilane. 4 Porphobilinogen + H2O <=> Hydroxymethylbilane + 4 Ammonia (R00084, EC 2.5.1.61). Catalysed by hydroxymethylbilane synthase: 101465784.
(4) Hydroxymethylbilane => Uroporphyrinogen III. Hydroxymethylbilane <=> Uroporphyrinogen III + H2O (R03165, EC 4.2.1.75). Catalysed by uroporphyrinogen-III synthase: uros (101466365).
(5) Uroporphyrinogen III => Coproporphyrinogen III. Uroporphyrinogen III <=> Coproporphyrinogen III + 4 CO2 (R03197, EC 4.1.1.37). Catalysed by uroporphyrinogen decarboxylase: urod (101478159).
(6) Coproporphyrinogen III => Protoporphyrinogen IX. Coproporphyrinogen III + Oxygen <=> Protoporphyrinogen IX + 2 CO2 + 2 H2O (R03220, EC 1.3.3.3). Catalysed by coproporphyrinogen III oxidase: cpox (101478289).
(7) Protoporphyrinogen IX => Protoporphyrin. Protoporphyrinogen IX + 3 Oxygen <=> Protoporphyrin + 3 Hydrogen peroxide (R03222, EC 1.3.3.4). Catalysed by protoporphyrinogen/coproporphyrinogen III oxidase: ppox (101474943).
(8) Protoporphyrin => Heme. Protoporphyrin + Fe2+ <=> Heme + 2 H+ (R00310, EC 4.98.1.1). Catalysed by protoporphyrin/coproporphyrin ferrochelatase: fech (101475380).

## Heme biosynthesis, bacteria, glutamyl-tRNA => coproporphyrin III => heme (module M00926, partly present)
(1) L-Glutamyl-tRNA(Glu) => (S)-4-Amino-5-oxopentanoate. Reaction R04109. No gene is listed for this step.
(2) (S)-4-Amino-5-oxopentanoate => 5-Aminolevulinate. Reaction R02272. No gene is listed for this step.
(3) 5-Aminolevulinate => Porphobilinogen. Reaction R00036 (alad), as in step 2 of module M00868.
(4) Porphobilinogen => Hydroxymethylbilane. Reaction R00084 (101465784), as in step 3 of module M00868.
(5) Hydroxymethylbilane => Uroporphyrinogen III. Reaction R03165 (uros), as in step 4 of module M00868.
(6) Uroporphyrinogen III => Coproporphyrinogen III. Reaction R03197 (urod), as in step 5 of module M00868.
(7) Coproporphyrinogen III => Coproporphyrin III. Coproporphyrinogen III + 3 Oxygen <=> Coproporphyrin III + 3 Hydrogen peroxide (R04178, EC 1.3.3.15). Catalysed by protoporphyrinogen/coproporphyrinogen III oxidase: ppox.
(8) Coproporphyrin III => Fe-coproporphyrin III. Fe-coproporphyrin III + 2 H+ <=> Coproporphyrin III + Fe2+ (R11329, EC 4.99.1.9). Catalysed by protoporphyrin/coproporphyrin ferrochelatase: fech.
(9) Fe-coproporphyrin III => Heme. Reaction R11522. No gene is listed for this step.

## Further reactions
* L-Glutamate => L-Glutamyl-tRNA(Glu). tRNA(Glu) + L-Glutamate + ATP <=> L-Glutamyl-tRNA(Glu) + Diphosphate + AMP (R05578, EC 6.1.1.17). Catalysed by glutamyl-tRNA synthetase: ears2 (101475215); bifunctional glutamyl/prolyl-tRNA synthetase: eprs1 (101475483).
* Cob(II)yrinate a,c diamide => Adenosyl cobyrinate a,c diamide. 2 ATP + 2 Cob(II)yrinate a,c diamide + [Reduced NADPH---hemoprotein reductase] <=> 2 Triphosphate + 2 Adenosyl cobyrinate a,c diamide + [Oxidized NADPH---hemoprotein reductase] (R12184, EC 2.5.1.17). Catalysed by cob(I)alamin adenosyltransferase: mmab (101479394).
* Cob(I)yrinate a,c diamide => Adenosyl cobyrinate a,c diamide. Cob(I)yrinate a,c diamide + ATP <=> Adenosyl cobyrinate a,c diamide + Triphosphate (R05220, EC 2.5.1.17). Catalysed by cob(I)alamin adenosyltransferase: mmab.
* Uroporphyrinogen I => Coproporphyrinogen I. Uroporphyrinogen I <=> Coproporphyrinogen I + 4 CO2 (R04972, EC 4.1.1.37). Catalysed by uroporphyrinogen decarboxylase: urod.
* Heme <=> Biliverdin + Fe2+. Heme + 3 [Reduced NADPH---hemoprotein reductase] + 3 Oxygen <=> Biliverdin + CO + Fe2+ + 3 [Oxidized NADPH---hemoprotein reductase] + 3 H2O (R00311, EC 1.14.14.18). Catalysed by heme oxygenase 1: hmox1a (101464072), hmox1b (101470476); heme oxygenase 2: hmox2a (101468730), hmox2b (101479559).
* Fe2+ => Fe3+. Oxygen + 4 Fe2+ + 4 H+ <=> 4 Fe3+ + 2 H2O (R00078, EC 1.16.3.1). Catalysed by ferritin heavy chain: fth1a (101464185), fth1b (101467895), 101473623, 101482297, zgc:56095 (101487532), 101488029, 106674524; ceruloplasmin: cp (101467020); hephaestin: hephl1b (101470704); frataxin: 101472359, fxn (106676935).
* Biliverdin => Bilirubin. Bilirubin + NAD+ <=> Biliverdin + NADH + H+ (R02391, EC 1.3.1.24). Catalysed by biliverdin reductase: blvra (101473603); biliverdin reductase / flavin reductase: blvrb (101484658).
* Bilirubin => Bilirubin beta-diglucuronide. 2 UDP-glucuronate + Bilirubin <=> 2 UDP + Bilirubin beta-diglucuronide (R02389, EC 2.4.1.17). Catalysed by glucuronosyltransferase: 101464260, ugt5d1 (101468076), 101468383, 101468674, 101470424, ugt1a1 (101474244), 101478600, 101478877, 101479105, 101479386, 101479487, 101483791, 101484275, 101487476, 106675324.
* Bilirubin beta-diglucuronide => D-Urobilinogen. Bilirubin beta-diglucuronide + 2 H2O + 3 Reduced acceptor <=> D-Urobilinogen + 2 D-Glucuronate + 3 Acceptor (R04979, EC 3.2.1.31). Catalysed by beta-glucuronidase: 101471489, gusb (101477863).
* Biliverdin => Bilirubin. Bilirubin + NADP+ <=> Biliverdin + NADPH + H+ (R02393, EC 1.3.1.24). Catalysed by biliverdin reductase: blvra; biliverdin reductase / flavin reductase: blvrb.
* Heme => Cytochrome c. Cytochrome c <=> Apocytochrome c + Heme (R02480, EC 4.4.1.17). Catalysed by cytochrome c heme-lyase: hccsb (101478944).
* Heme => Heme O. Heme + H2O + trans,trans-Farnesyl diphosphate <=> Heme O + Diphosphate (R07411, EC 2.5.1.141). Catalysed by heme o synthase: cox10 (101472949).
* Heme O => Heme A. Heme O + H2O + 2 Acceptor <=> Heme A + 2 Reduced acceptor (R07412, EC 1.17.99.9). Catalysed by heme a synthase: cox15 (101470230).
* Cob(I)alamin => Cobamide coenzyme. ATP + Cob(I)alamin <=> Triphosphate + Cobamide coenzyme (R01492, EC 2.5.1.17). Catalysed by cob(I)alamin adenosyltransferase: mmab.
* Cobinamide => Adenosyl cobinamide. ATP + Cobinamide <=> Triphosphate + Adenosyl cobinamide (R07268, EC 2.5.1.17). Catalysed by cob(I)alamin adenosyltransferase: mmab.

## Modules complete in this genome
* Heme biosynthesis, animals and fungi, glycine => heme (M00868)
